Transport, Outer Membrane in Flavobacterium fluvii DSM 19978
Subsystem of EMBL GEMs Flavobacterium fluvii DSM 19978, a genome-scale metabolic model of Flavobacterium fluvii DSM 19978. It holds 13 reactions and 4 genes.
The model file names no subsystems; reactions are grouped by the subsystem or pathway that their identifiers have in BiGG, VMH, KEGG or MetaCyc, so a group may be only a fragment of its pathway.

1. 3OXOADPt LPAREN ex RPAREN (3OXOADPt_ex)
   3-Oxoadipate [extracellular space] ⇌ 3-Oxoadipate [periplasm]

2. Arsenate transporter (extracellular to periplasm) (ASO4tex)
   Arsenate [extracellular space] ⇌ Arsenate [periplasm]
   Genes: WP_073367925.1 or WP_073370179.1

3. CHOLS LPAREN ex RPAREN (CHOLS_ex)
   Choline sulfate [extracellular space] ⇌ Choline sulfate [periplasm]
   Genes: WP_073368824.1

4. Deoxyadenosine transport via diffusion (extracellular to periplasm) (DADNtex)
   Deoxyadenosine [extracellular space] ⇌ Deoxyadenosine [periplasm]

5. Deoxycytidine transport via diffusion (extracellular to periplasm) (DCYTtex)
   Deoxycytidine [extracellular space] ⇌ Deoxycytidine [periplasm]

6. Deoxyuridine transport via diffusion (extracellular to periplasm) (DURItex)
   Deoxyuridine [extracellular space] ⇌ Deoxyuridine [periplasm]

7. Fe-enterobactin transport via ton system (extracellular) (FEENTERtonex)
   Fe-enterobactin [extracellular space] + H+ [periplasm] → H+ [cytosol] + Fe-enterobactin [periplasm]

8. Guanine transport via diffusion (extracellular to periplasm) (GUAtex)
   Guanine [extracellular space] ⇌ Guanine [periplasm]
   Genes: WP_073367925.1 or WP_073370179.1

9. 4-hydroxyphenylacetate transport via diffusion (extracellular to periplasm) (HPAtex)
   4-Hydroxyphenylacetate [extracellular space] ⇌ 4-Hydroxyphenylacetate [periplasm]
   Genes: WP_073367589.1

10. Isobutyrate transport via diffusion (extracellular to periplasm) (IBTtex)
   Isobutyrate [extracellular space] ⇌ Isobutyrate [periplasm]
   Genes: WP_073367925.1 or WP_073370179.1

11. KDO(2)-lipid IV A transport via vector (periplasm to extracellular) (K2L4Atex)
   KDO(2)-lipid IV(A) [periplasm] → KDO(2)-lipid IV(A) [extracellular space]

12. Oxalate:Formate antiporter (extracellular to periplasm) (OXFOtex)
   Oxalate [extracellular space] ⇌ Oxalate [periplasm]
   Genes: WP_073367925.1 or WP_073370179.1

13. Toluene  outer membrane porin transport (TOLtex)
   Toluene [extracellular space] ⇌ Toluene [periplasm]
   Genes: WP_073367925.1 or WP_073370179.1

Genes: WP_073367925.1, WP_073370179.1, WP_073368824.1, WP_073367589.1